AGORA2 Lactobacillus mali KCTC 3596 DSM 20444: Alanine and aspartate metabolism
Organism: Lactobacillus mali KCTC 3596 DSM 20444
8 reactions and 11 genes.
Reactions are grouped by the subsystem they have in other AGORA2 strains.

reaction | equation | compartment | EC | gene rule | PMID
ALAD_R: Alanine dehydrogenase (EC 1.4.1.1) | L-alanine + Water + Nicotinamide adenine dinucleotide <=> proton + Nicotinamide adenine dinucleotide - reduced + Ammonium + Pyruvate | cytoplasm | 1.4.1.1 | FD00_RS11765 | -
ALAR: Alanine Racemase | L-alanine <=> D-alanine | cytoplasm | 5.1.1.1 | FD00_RS10660 | -
ALAALA: D-alanine--D-alanine ligase (EC 6.3.2.4) | 2 D-alanine + ATP => ADP + D-Alanyl-D-alanine + proton + hydrogenphosphate | cytoplasm | 6.3.2.4 | - | -
r0127: L-Asparagine Amidohydrolase / Cyanoamino Acid Metabolism / Nitrogen Metabolism Ec:3.5.1.1 Ec:3.5.1.38 | L-asparagine + Water => L-aspartate + Ammonium | cytoplasm | 3.5.1.38 | FD00_RS05975 | -
ARGSS: Argininosuccinate Synthase | L-aspartate + ATP + L-citrulline => AMP + N(omega)-(L-Arginino)succinate + proton + Diphosphate | cytoplasm | 6.3.4.5 | FD00_RS05830 | -
ARGSL: Argininosuccinate Lyase | N(omega)-(L-Arginino)succinate <=> L-arginine + Fumarate | cytoplasm | 4.3.2.1 | FD00_RS05825 | -
ASPT: L-aspartase | L-aspartate => Fumarate + Ammonium | cytoplasm | 4.3.1.1 | FD00_RS00960 | -
ASPTA: Aspartate Transaminase | 2-Oxoglutarate + L-aspartate <=> L-glutamate + Oxaloacetate | cytoplasm | 2.6.1.1 | FD00_RS00995 or FD00_RS10345 or FD00_RS04930 or FD00_RS09655 or FD00_RS12280 | -

Genes: FD00_RS11765, FD00_RS10660, FD00_RS05825, FD00_RS05830, FD00_RS00960, FD00_RS00995, FD00_RS10345, FD00_RS04930, FD00_RS09655, FD00_RS12280, FD00_RS05975